631.40 (emmamglass/ProbioticsAndWomensHealth): Glucosinolate biosynthesis
Organism: Yersinia intermedia
7 reactions and 2 genes.
The model file names no subsystems; reactions are grouped by the subsystem or pathway that their identifiers have in BiGG, VMH, KEGG or MetaCyc, so a group may be only a fragment of its pathway.
Identifiers like yin:CH53_1037 are KEGG genes, often of other species, which seem to stand in for this genome's matching genes.

1. 2-(2'-methylthio)ethylmalate hydroxymutase, EC 5.4.4.-
   2-(2'-Methylthio)ethylmalate ⇌ 3-(2'-Methylthio)ethylmalate  (cytosol)
   Genes: yin:CH53_1037

2. 2-(3'-methylthio)heptylmalate hydroxymutase, EC 5.4.4.-
   2-(7'-Methylthio)heptylmalate ⇌ 3-(7'-Methylthio)heptylmalate  (cytosol)
   Genes: yin:CH53_1037

3. 2-(3'-methylthio)butylmalate hydroxymutase, EC 5.4.4.-
   2-(4'-Methylthio)butylmalate ⇌ 3-(4'-Methylthio)butylmalate  (cytosol)
   Genes: yin:CH53_1037

4. 2-(3'-methylthio)pentylmalate hydroxymutase, EC 5.4.4.-
   2-(5'-Methylthio)pentylmalate ⇌ 3-(5'-Methylthio)pentylmalate  (cytosol)
   Genes: yin:CH53_1037

5. 2-(3'-methylthio)hexylmalate hydroxymutase, EC 5.4.4.-
   2-(6'-Methylthio)hexylmalate ⇌ 3-(6'-Methylthio)hexylmalate  (cytosol)
   Genes: yin:CH53_1037

6. 2-(3'-methylthio)propylmalate hydroxymutase, EC 5.4.4.-
   2-(3'-Methylthio)propylmalate ⇌ 3-(3'-Methylthio)propylmalate  (cytosol)
   Genes: yin:CH53_1037

7. L-methionine:2-oxo-acid aminotransferase, EC 2.6.1.-, 2.6.1.88
   2-Oxo acid + L-Methionine ⇌ 4-methylthio 2-oxobutyrate + L-Amino acid  (cytosol)
   Genes: yin:CH53_2774